Organism: Populus trichocarpa
Source: PlantRegMap
Method: promoter scan with the factor's binding motif, no further support

Genes with the motif in their promoter (459):
Potri.012G102800, Potri.008G004200, Potri.002G062800, Potri.006G102400, Potri.006G223700, Potri.013G134900, Potri.002G118400, Potri.017G110000, Potri.005G133600, Potri.001G374100, Potri.009G059000, Potri.005G250800, Potri.003G113100, Potri.002G001900, Potri.004G188600, Potri.005G091500, Potri.007G026800, Potri.004G095900, Potri.007G022100, Potri.001G311600, Potri.013G099900, Potri.006G098200, Potri.007G024200, Potri.003G157900, Potri.014G105800,
Potri.017G069300, Potri.009G019600, Potri.009G159000, Potri.005G166500, Potri.001G398100, Potri.006G074400, Potri.005G049900, Potri.001G170000, Potri.006G031900, Potri.006G004600, Potri.008G029200, Potri.011G102700, Potri.004G189400, Potri.011G049000, Potri.002G078600, Potri.013G102400, Potri.018G046600, Potri.010G089800, Potri.013G065100, Potri.011G129500, Potri.008G158300, Potri.011G089300, Potri.007G070600, Potri.008G036900, Potri.007G071000,
Potri.008G028700, Potri.001G392200, Potri.003G099200, Potri.018G124200, Potri.019G079400, Potri.019G132300, Potri.007G086200, Potri.009G109400, Potri.001G149200, Potri.005G018200, Potri.002G073600, Potri.006G040200, Potri.010G190500, Potri.008G030200, Potri.017G081800, Potri.019G032500, Potri.012G064600, Potri.015G090800, Potri.004G225700, Potri.014G090300, Potri.011G064500, Potri.017G041500, Potri.T111400, Potri.018G046200, Potri.007G113000,
Potri.005G042700, Potri.019G003800, Potri.010G124000, Potri.009G082200, Potri.019G040800, Potri.001G413800, Potri.T047400, Potri.004G047600, Potri.005G119800, Potri.015G042000, Potri.002G015200, Potri.015G093800, Potri.008G170800, Potri.012G127900, Potri.006G253100, Potri.002G084500, Potri.018G033100, Potri.016G058900, Potri.016G046500, Potri.014G143700, Potri.007G046800, Potri.010G070500, Potri.008G032200, Potri.001G352500, Potri.014G046800,
Potri.018G090700, Potri.002G114500, Potri.017G040300, Potri.005G085300, Potri.010G245900, Potri.019G006200, Potri.013G019900, Potri.006G227300, Potri.007G032800, Potri.019G065100, Potri.014G191000, Potri.001G216300, Potri.011G152600, Potri.005G144000, Potri.004G105500, Potri.001G325600, Potri.013G156700, Potri.001G053800, Potri.017G121000, Potri.004G025800, Potri.T132600, Potri.013G130500, Potri.001G108300, Potri.013G135100, Potri.009G080700,
Potri.002G194100, Potri.016G140100, Potri.010G110500, Potri.014G105400, Potri.017G057200, Potri.009G154100, Potri.002G199200, Potri.002G032300, Potri.005G186000, Potri.004G143200, Potri.010G181800, Potri.010G175600, Potri.005G104100, Potri.016G067900, Potri.017G023800, Potri.018G024200, Potri.013G004600, Potri.017G066200, Potri.005G131400, Potri.005G182700, Potri.007G058100, Potri.006G258400, Potri.018G024000, Potri.T048500, Potri.006G249300,
Potri.011G118800, Potri.009G155000, Potri.003G044100, Potri.009G011900, Potri.008G037000, Potri.001G184500, Potri.017G154600, Potri.018G022900, Potri.007G045900, Potri.014G134000, Potri.010G103900, Potri.003G222000, Potri.009G116700, Potri.005G219600, Potri.014G165200, Potri.001G347700, Potri.018G046100, Potri.011G023000, Potri.010G053500, Potri.013G000800, Potri.T153100, Potri.003G146900, Potri.014G105300, Potri.001G029300, Potri.T048600,
Potri.019G009600, Potri.002G019300, Potri.001G181000, Potri.001G173500, Potri.T047800, Potri.008G158400, Potri.004G178500, Potri.014G003100, Potri.018G073000, Potri.006G073500, Potri.006G079000, Potri.001G014300, Potri.T111200, Potri.T121800, Potri.018G038800, Potri.008G068900, Potri.015G121700, Potri.T070400, Potri.011G054000, Potri.007G108600, Potri.006G188300, Potri.003G158400, Potri.014G059700, Potri.011G063200, Potri.001G419300,
Potri.012G098400, Potri.003G180300, Potri.003G149700, Potri.002G118300, Potri.006G170300, Potri.001G157900, Potri.018G005500, Potri.009G141300, Potri.005G180300, Potri.005G048100, Potri.001G287900, Potri.013G091800, Potri.015G095900, Potri.013G088300, Potri.012G064400, Potri.009G025900, Potri.009G096700, Potri.016G059100, Potri.008G068400, Potri.009G164100, Potri.002G187600, Potri.001G003500, Potri.018G082800, Potri.002G120600, Potri.012G042300,
Potri.004G196700, Potri.008G124500, Potri.015G129400, Potri.004G002200, Potri.002G255000, Potri.016G116900, Potri.013G038500, Potri.010G241000, Potri.001G066200, Potri.001G081200, Potri.018G123000, Potri.004G013500, Potri.002G189400, Potri.010G065400, Potri.003G152700, Potri.011G114800, Potri.T010300, Potri.016G127600, Potri.019G054500, Potri.001G061700, Potri.001G229500, Potri.010G088500, Potri.002G126200, Potri.005G133800, Potri.017G019700,
Potri.007G019500, Potri.010G241300, Potri.003G112100, Potri.010G195000, Potri.002G187400, Potri.014G122600, Potri.002G076500, Potri.009G030600, Potri.001G204400, Potri.017G080100, Potri.T082400, Potri.002G057700, Potri.005G032100, Potri.001G135600, Potri.014G115500, Potri.010G059400, Potri.016G058500, Potri.019G065000, Potri.019G005700, Potri.T107300, Potri.001G427900, Potri.011G002900, Potri.017G113300, Potri.007G027200, Potri.001G150300,
Potri.004G213700, Potri.010G173100, Potri.001G304100, Potri.008G129300, Potri.005G086900, Potri.002G063700, Potri.003G139000, Potri.016G131200, Potri.006G038600, Potri.009G075300, Potri.010G223500, Potri.012G111400, Potri.009G064700, Potri.001G032100, Potri.002G101000, Potri.013G107200, Potri.012G036400, Potri.005G004200, Potri.014G055000, Potri.010G109100, Potri.004G100700, Potri.003G180900, Potri.012G086800, Potri.001G208900, Potri.015G147500,
Potri.019G003700, Potri.005G252000, Potri.012G103000, Potri.001G343500, Potri.014G078300, Potri.016G050400, Potri.002G174500, Potri.005G167800, Potri.009G088600, Potri.001G109900, Potri.001G057000, Potri.012G023300, Potri.013G091200, Potri.006G119300, Potri.004G102000, Potri.001G107300, Potri.014G101400, Potri.015G146400, Potri.003G127400, Potri.012G021900, Potri.018G010900, Potri.T007300, Potri.012G089600, Potri.005G054000, Potri.017G108400,
Potri.013G098400, Potri.012G058100, Potri.006G154600, Potri.010G207900, Potri.T108900, Potri.005G105000, Potri.009G073000, Potri.016G120400, Potri.009G000100, Potri.015G045300, Potri.008G040100, Potri.T165000, Potri.018G138900, Potri.006G241800, Potri.004G176600, Potri.019G088200, Potri.016G122600, Potri.005G146700, Potri.002G085500, Potri.013G093600, Potri.004G120100, Potri.T099800, Potri.010G209000, Potri.018G031500, Potri.006G087800,
Potri.004G022600, Potri.007G079100, Potri.002G252600, Potri.T165900, Potri.002G219100, Potri.005G132200, Potri.002G202800, Potri.014G101100, Potri.017G075900, Potri.006G240700, Potri.008G219300, Potri.001G025100, Potri.019G132200, Potri.013G087900, Potri.010G107300, Potri.004G178400, Potri.010G170500, Potri.019G052700, Potri.010G071200, Potri.009G022800, Potri.008G028500, Potri.001G350100, Potri.010G179400, Potri.015G022500, Potri.T123400,
Potri.008G199000, Potri.010G001400, Potri.012G141600, Potri.013G117700, Potri.006G035800, Potri.017G080200, Potri.005G104700, Potri.018G130300, Potri.017G019400, Potri.008G099200, Potri.006G182700, Potri.005G213200, Potri.006G036700, Potri.007G123400, Potri.014G098200, Potri.005G024300, Potri.003G102800, Potri.018G020800, Potri.002G097500, Potri.004G102500, Potri.003G082400, Potri.005G103900, Potri.003G142200, Potri.004G025700, Potri.006G145300,
Potri.019G064800, Potri.008G131400, Potri.010G207800, Potri.014G140700, Potri.009G130500, Potri.015G109500, Potri.003G055200, Potri.012G074700, Potri.006G017100, Potri.019G009700, Potri.T116600, Potri.011G145300, Potri.001G389100, Potri.005G125800, Potri.009G063700, Potri.012G068600, Potri.T108600, Potri.T080900, Potri.005G133700, Potri.005G084700, Potri.003G094300, Potri.006G153300, Potri.003G048000, Potri.014G135700, Potri.T133400,
Potri.005G104800, Potri.002G106900, Potri.007G090500, Potri.013G114100, Potri.016G066300, Potri.012G047300, Potri.001G148000, Potri.017G022000, Potri.018G055500, Potri.T058200, Potri.006G009100, Potri.010G108800, Potri.019G090500, Potri.019G010200, Potri.011G005700, Potri.014G119200, Potri.004G161400, Potri.017G110700, Potri.004G204800, Potri.015G074800, Potri.001G121000, Potri.013G040200, Potri.017G025500, Potri.001G279000, Potri.018G142400,
Potri.010G245800, Potri.006G041200, Potri.002G012700, Potri.010G123700, Potri.009G020800, Potri.014G118900, Potri.001G442500, Potri.012G091100, Potri.002G164400

Regulon: Potri.001G361600 targets
